# Xanthomonas citri pv. citri LL074-4

Carbohydrate-active enzymes of this genome, by CAZy family (locus or protein name [GenBank protein]).
Taxonomy ID: 434928
Lineage: cellular organisms; Bacteria; Pseudomonadati; Pseudomonadota; Gammaproteobacteria; Lysobacterales; Lysobacteraceae; Xanthomonas; Xanthomonas citri group; Xanthomonas citri
Glycoside Hydrolases (GH) in 103 proteins; GlycosylTransferases (GT) in 53 proteins; Polysaccharide Lyases (PL) in 4 proteins; Carbohydrate Esterases (CE) in 7 proteins; Carbohydrate-Binding Modules (CBM) in 17 proteins

GH1
  BI314_04895 [APR09617.1]
GH2
  BI314_07160 [APR09990.1]
  BI314_17940 [APR11767.1]
  BI314_08450 [APR10198.1]
  BI314_02315 [APR09202.1]
GH3
  BI314_04250 [APR09512.1]
  BI314_17810 [APR11744.1]
  BI314_02405 [APR09217.1]
  BI314_08445 [APR10197.1]
  BI314_17210 [APR11642.1]
  BI314_15340 [APR11333.1]
GH4
  BI314_08420 [APR10193.1]
GH5
  BI314_01495 [APR09067.1]
  BI314_01505 [APR09068.1]
  BI314_15315 [APR11329.1]
  BI314_23040 [APR12603.1]
  BI314_01490 [APR09066.1]
GH5+CBM2
  BI314_21610 [APR12374.1]
GH8
  BI314_06090 [APR09807.1]
GH9
  BI314_11375 [APR10685.1]
GH10
  BI314_02295 [APR09199.1]
  BI314_02320 [APR09203.1]
GH13
  BI314_10935 [APR10614.1]
  BI314_00765 [APR08957.1]
  BI314_00770 [APR08958.1]
  BI314_20630 [APR12206.1]
  BI314_10975 [APR10620.1]
  BI314_22610 [APR12531.1]
  BI314_06230 [APR09828.1]
GH15
  BI314_03235 [APR09353.1]
  BI314_07725 [APR10076.1]
  BI314_18650 [APR11882.1]
GH16
  BI314_18075 [APR11792.1]
GH18
  BI314_08460 [APR12856.1]
GH19
  BI314_10660 [APR10572.1]
  BI314_22410 [APR12498.1]
GH23
  BI314_11715 [APR10746.1]
  BI314_05840 [APR09767.1]
GH23+CBM50
  BI314_10255 [APR12898.1]
  BI314_19135 [APR11959.1]
GH24
  BI314_19240 [APR11973.1]
GH28
  BI314_21350 [APR12329.1]
  BI314_12165 [APR10817.1]
GH29
  BI314_08465 [APR10199.1]
GH29+CBMnc+CBMnc
  BI314_17950 [APR11769.1]
GH30
  BI314_18655 [APR13089.1]
GH31
  BI314_15445 [APR13011.1]
GH33
  BI314_08380 [APR10186.1]
GH35
  BI314_08435 [APR10196.1]
  BI314_11270 [APR12914.1]
  BI314_08405 [APR10190.1]
  BI314_15450 [APR13013.1]
GH37
  BI314_21670 (TreA) [APR13143.1]
GH39
  BI314_03380 [APR09376.1]
GH43
  BI314_02275 [APR09195.1]
  BI314_11310 [APR10673.1]
GH43+CBM91
  BI314_18125 [APR11801.1]
  BI314_02685 [APR09262.1]
  BI314_02410 [APR09218.1]
  BI314_00710 [APR08951.1]
GH51
  BI314_18070 [APR11791.1]
GH53
  BI314_21830 [APR12404.1]
  BI314_17935 [APR13070.1]
GH67
  BI314_02425 [APR09221.1]
GH73
  BI314_14305 [APR11158.1]
  BI314_23705 [APR13251.1]
GH74
  BI314_15460 [APR11351.1]
GH77
  BI314_22615 [APR12532.1]
GH84
  BI314_03950 [APR09464.1]
GH89
  BI314_21105 [APR12285.1]
GH92
  BI314_06350 [APR09851.1]
  BI314_08410 [APR10191.1]
  BI314_01755 [APR09113.1]
  BI314_18635 [APR11879.1]
GH94
  BI314_02605 [APR09249.1]
GH95
  BI314_15440 [APR11350.1]
GH97
  BI314_10960 [APR10617.1]
  BI314_07155 [APR09989.1]
GH98+CBM35
  BI314_20510 [APR12185.1]
GH103
  BI314_02075 [APR09166.1]
  BI314_24815 [APR13454.1]
  BI314_21345 [APR12328.1]
  BI314_07640 [APR10064.1]
GH108
  BI314_16355 [APR11495.1]
GH113
  BI314_06055 [APR09802.1]
GH115
  BI314_02610 [APR09250.1]
GH121
  BI314_11305 [APR12917.1]
GH125
  BI314_08415 [APR10192.1]
GH144
  BI314_12490 [APR10873.1]
GH146
  BI314_11325 [APR10676.1]
GH186
  BI314_02140 [APR12708.1]
GHnc
  BI314_12795 [APR12949.1]
  BI314_22675 [APR12542.1]
  BI314_24555 [APR13414.1]
  BI314_10860 [APR10602.1]
  BI314_18900 [APR11923.1]
  BI314_21340 [APR12327.1]
GT1
  BI314_03985 [APR09470.1]
  BI314_11125 [APR10646.1]
GT2
  BI314_03205 [APR09347.1]
  BI314_15225 [APR11316.1]
  BI314_06045 [APR09800.1]
  BI314_04045 [APR09479.1]
  BI314_06080 [APR12804.1]
  BI314_15865 [APR11419.1]
  BI314_13530 [APR11038.1]
  BI314_18960 (fragment) [APR13096.1]
  BI314_08590 [APR10221.1]
  BI314_06035 [APR09799.1]
  BI314_21575 [APR12369.1]
  BI314_05055 [APR09639.1]
  BI314_04620 [APR09575.1]
  BI314_11115 [APR10644.1]
GT2+GT2
  BI314_14410 [APR11179.1]
  BI314_05645 [APR09735.1]
GT2+GTnc
  BI314_08270 [APR12852.1]
GT4
  BI314_15830 [APR13021.1]
  BI314_11060 [APR10634.1]
  BI314_15825 [APR11413.1]
  BI314_01395 [APR09050.1]
  BI314_01420 [APR09055.1]
  BI314_01425 [APR09056.1]
  BI314_04905 [APR09619.1]
  BI314_19375 [APR11995.1]
  BI314_05650 [APR12791.1]
  BI314_06360 [APR09853.1]
GT5
  BI314_22630 [APR12535.1]
GT9
  BI314_19095 [APR11952.1]
GT19
  BI314_17415 [APR13056.1]
GT20
  BI314_07720 [APR10075.1]
GT25
  BI314_00425 [APR08907.1]
GT26
  BI314_01400 (fragment) [APR09051.1]
  BI314_11085 [APR12910.1]
GT28
  BI314_20735 [APR12224.1]
GT30
  BI314_06380 [APR09856.1]
GT32
  BI314_11400 [APR10689.1]
GT41
  BI314_19870 [APR12079.1]
GT51
  BI314_18805 [APR11910.1]
  BI314_06775 [APR09923.1]
  BI314_08585 [APR10220.1]
  BI314_08275 [APR10167.1]
GT70
  BI314_11075 [APR10637.1]
GT94
  BI314_11065 [APR10635.1]
GT119
  BI314_20740 [APR12225.1]
  BI314_21355 [APR12330.1]
GT121
  BI314_04615 [APR09574.1]
  BI314_06365 [APR09854.1]
GTnc
  BI314_06005 [APR09793.1]
  BI314_20985 [APR12266.1]
PL1
  BI314_12175 (fragment) [APR10818.1]
  BI314_05835 [APR09766.1]
  BI314_08940 [APR10277.1]
PL3
  BI314_09270 [APR10336.1]
CE4
  BI314_23300 [APR12643.1]
CE4+GH153
  BI314_15220 [APR11315.1]
CE9
  BI314_21075 [APR12280.1]
CE11
  BI314_20705 [APR12218.1]
CE12
  BI314_00680 [APR12671.1]
CE20
  BI314_15455 [APR13012.1]
  BI314_02420 [APR09220.1]
CBM48+GH13
  BI314_07475 [APR10040.1]
  BI314_22600 [APR12529.1]
  BI314_22625 [APR12534.1]
  BI314_22620 [APR12533.1]
  BI314_00760 [APR08956.1]
CBM50
  BI314_15680 [APR11389.1]
  BI314_04590 [APR09569.1]
  BI314_04375 [APR09532.1]